# Pantothenate and CoA biosynthesis - Mycoplasma seminis
KEGG pathway mses00770
Organism: Mycoplasma seminis (Prokaryotes > Bacteria > Mycoplasmatota > Mycoplasma)
Genes are placed on KEGG's reference pathway by orthology. The organism may not use every step.
Class: Metabolism > Metabolism of cofactors and vitamins

Coenzyme A biosynthesis, pantothenate => CoA (module M00120, partly present):
(1) Pantothenate => D-4'-Phosphopantothenate. ATP + Pantothenate <=> ADP + D-4'-Phosphopantothenate (R03018, EC 2.7.1.33). Catalysed by type III pantothenate kinase: Q8852_04150.
(2) D-4'-Phosphopantothenate => (R)-4'-Phosphopantothenoyl-L-cysteine. Reaction R04230 or R04231. No gene is listed for this step.
(3) (R)-4'-Phosphopantothenoyl-L-cysteine => Pantetheine 4'-phosphate. Reaction R03269. No gene is listed for this step.
(4) Pantetheine 4'-phosphate <=> Dephospho-CoA. ATP + Pantetheine 4'-phosphate <=> Diphosphate + Dephospho-CoA (R03035, EC 2.7.7.3). Catalysed by pantetheine-phosphate adenylyltransferase: coaD (Q8852_04050).
(5) Dephospho-CoA => CoA. ATP + Dephospho-CoA <=> ADP + CoA (R00130, EC 2.7.1.24). Catalysed by dephospho-CoA kinase: Q8852_02310.

Further reactions:
- 3-Aminopropanal => beta-Alanine. 3-Aminopropanal + NAD+ + H2O <=> beta-Alanine + NADH + H+ (R00904, EC 1.2.1.3). Catalysed by aldehyde dehydrogenase (NAD+): Q8852_03795.
- CoA + Apo-[acyl-carrier protein] => Acyl-carrier protein + Adenosine 3',5'-bisphosphate. CoA + Apo-[acyl-carrier protein] <=> Adenosine 3',5'-bisphosphate + Acyl-carrier protein (R01625, EC 2.7.8.7). Catalysed by holo-[acyl-carrier protein] synthase: Q8852_01165.
- Pantetheine => Pantetheine 4'-phosphate. ATP + Pantetheine <=> ADP + Pantetheine 4'-phosphate (R02971, EC 2.7.1.33). Catalysed by type III pantothenate kinase: Q8852_04150.
- N-((R)-Pantothenoyl)-L-cysteine => (R)-4'-Phosphopantothenoyl-L-cysteine. ATP + N-((R)-Pantothenoyl)-L-cysteine <=> ADP + (R)-4'-Phosphopantothenoyl-L-cysteine (R04391, EC 2.7.1.33). Catalysed by type III pantothenate kinase: Q8852_04150.
